Organism: Streptomyces venezuelae ATCC 10712. Proteins placed by automatic annotation (unreviewed entries).

Sub-pathway: glycine from L-threonine
Step 1 of 2: L-threonine 3-dehydrogenase (EC 1.1.1.103). Genes: tdh (SVEN_0311, F2R5T7)
  L-threonine + NAD(+) = (2S)-2-amino-3-oxobutanoate + NADH + H(+) [RHEA:13161]
Step 2 of 2: glycine C-acetyltransferase (EC 2.3.1.29). Genes: kbl (SVEN_0310, F2R5T6)
  glycine + acetyl-CoA = (2S)-2-amino-3-oxobutanoate + CoA [RHEA:20736]

Pathway: L-threonine degradation via oxydo-reductase pathway (amino-acid degradation) in Streptomyces venezuelae ATCC 10712.
